A KEGG organism pathway
Organism: Vibrio fluvialis (Prokaryotes > Bacteria > other Gammaproteobacteria > Vibrio)
Genes are placed on KEGG's reference pathway by orthology. The organism may not use every step.
Only part of this genome's gene assignments is listed here.

Reactions:
O-1-Alk-1-enyl-2-acyl-sn-glycero-3-phosphoethanolamine => 1-(1-Alkenyl)-sn-glycero-3-phosphoethanolamine. O-1-Alk-1-enyl-2-acyl-sn-glycero-3-phosphoethanolamine + H2O <=> 1-(1-Alkenyl)-sn-glycero-3-phosphoethanolamine + Carboxylate (R07379, EC 3.1.1.4). Catalysed by phospholipase A1/A2: AL536_01825.
1-Radyl-2-acyl-sn-glycero-3-phosphocholine => 1-Organyl-2-lyso-sn-glycero-3-phosphocholine. 1-Radyl-2-acyl-sn-glycero-3-phosphocholine + H2O <=> 1-Organyl-2-lyso-sn-glycero-3-phosphocholine + Carboxylate (R07387, EC 3.1.1.4). Catalysed by phospholipase A1/A2: AL536_01825.

This pathway is Ether lipid metabolism - Vibrio fluvialis.
KEGG pathway vfl00565
Class: Metabolism > Lipid metabolism
